A KEGG organism pathway
Organism: Roseovarius mucosus (Prokaryotes > Bacteria > Alphaproteobacteria > Roseovarius)
Projected from a reference pathway through KEGG orthologs, so not all of it need apply to this organism.
Only part of this genome's gene assignments is listed here.

[Reactions]
D-Glucose 1-phosphate => dTDP-glucose. dTTP + D-Glucose 1-phosphate <=> Diphosphate + dTDP-glucose (R02328, EC 2.7.7.24). Catalysed by glucose-1-phosphate thymidylyltransferase: rfbA (ROSMUCSMR3_01483).
dTDP-glucose => dTDP-4-oxo-6-deoxy-D-glucose. dTDP-glucose <=> dTDP-4-oxo-6-deoxy-D-glucose + H2O (R06513, EC 4.2.1.46). Catalysed by dTDP-glucose 4,6-dehydratase: rffG (ROSMUCSMR3_01485).

Name of this pathway: Acarbose and validamycin biosynthesis - Roseovarius mucosus
KEGG pathway rmm00525
Class: Metabolism > Biosynthesis of other secondary metabolites
